Butanoate metabolism - Trichoderma reesei RUT C-30
KEGG pathway trr00650
Organism: Trichoderma reesei RUT C-30 (Eukaryotes > Fungi > Ascomycetes > Sordariomycetes)
The steps and any description are KEGG's general ones. This genome's genes are matched to them by orthology.
Class: Metabolism > Carbohydrate metabolism

## GABA (gamma-Aminobutyrate) shunt (module M00027, complete in this genome)
Step 1: L-Glutamate => 4-Aminobutanoate. L-Glutamate <=> 4-Aminobutanoate + CO2 (R00261, EC 4.1.1.15). Catalysed by glutamate decarboxylase: M419DRAFT_109920, M419DRAFT_99110.
Step 2: 4-Aminobutanoate <=> Succinate semialdehyde. 4-Aminobutanoate + 2-Oxoglutarate <=> Succinate semialdehyde + L-Glutamate (R01648, EC 2.6.1.19). Catalysed by 4-aminobutyrate aminotransferase / (S)-3-amino-2-methylpropionate transaminase: M419DRAFT_109514, M419DRAFT_87303.
Step 3: Succinate semialdehyde => Succinate. Succinate semialdehyde + NAD+ + H2O <=> Succinate + NADH + H+ (R00713, EC 1.2.1.16). Catalysed by succinate-semialdehyde dehydrogenase / glutarate-semialdehyde dehydrogenase: M419DRAFT_9786. Alternatively: Succinate semialdehyde + NADP+ + H2O <=> Succinate + NADPH + H+ (R00714, EC 1.2.1.16, 1.2.1.79). Catalysed by succinate-semialdehyde dehydrogenase / glutarate-semialdehyde dehydrogenase: M419DRAFT_9786.

## Ketone body biosynthesis, acetyl-CoA => acetoacetate/3-hydroxybutyrate/acetone (module M00088, partly present)
Step 1: Acetyl-CoA <=> Acetoacetyl-CoA. 2 Acetyl-CoA <=> CoA + Acetoacetyl-CoA (R00238, EC 2.3.1.9). Catalysed by acetyl-CoA C-acetyltransferase: M419DRAFT_25472, M419DRAFT_95607.
Step 2: Acetoacetyl-CoA + Acetyl-CoA => (S)-3-Hydroxy-3-methylglutaryl-CoA. (S)-3-Hydroxy-3-methylglutaryl-CoA + CoA <=> Acetyl-CoA + H2O + Acetoacetyl-CoA (R01978, EC 2.3.3.10). Catalysed by hydroxymethylglutaryl-CoA synthase: M419DRAFT_96123.
Step 3: (S)-3-Hydroxy-3-methylglutaryl-CoA => Acetoacetate + Acetyl-CoA. (S)-3-Hydroxy-3-methylglutaryl-CoA <=> Acetyl-CoA + Acetoacetate (R01360, EC 4.1.3.4). Catalysed by hydroxymethylglutaryl-CoA lyase: M419DRAFT_95873.
Step 4: Acetoacetate <=> (R)-3-Hydroxybutanoate. Reaction R01361. No gene is listed for this step.
Step 5: From the product of step 3: Acetoacetate => Acetone. Reaction R01366. No gene is listed for this step.

## Further reactions
Acetoacetate <=> Acetoacetyl-CoA. Succinyl-CoA + Acetoacetate <=> Succinate + Acetoacetyl-CoA (R00410, EC 2.8.3.5). Catalysed by 3-oxoacid CoA-transferase: M419DRAFT_110167, M419DRAFT_113813.
Acetoacetate => Acetoacetyl-CoA. ATP + Acetoacetate + CoA <=> AMP + Diphosphate + Acetoacetyl-CoA (R01357, EC 6.2.1.16). Catalysed by acetoacetyl-CoA synthetase: M419DRAFT_77071, M419DRAFT_96873.
Pyruvate => (S)-2-Acetolactate. (S)-2-Acetolactate + CO2 <=> 2 Pyruvate (R00226, EC 2.2.1.6). Catalysed by acetolactate synthase I/II/III large subunit: M419DRAFT_94456; acetolactate synthase I/III small subunit: M419DRAFT_31869.
Crotonoyl-CoA <=> (S)-3-Hydroxybutanoyl-CoA. (S)-3-Hydroxybutanoyl-CoA <=> Crotonoyl-CoA + H2O (R03026, EC 4.2.1.17). Catalysed by enoyl-CoA hydratase: M419DRAFT_72207, M419DRAFT_88423.
(S)-3-Hydroxybutanoyl-CoA <=> Acetoacetyl-CoA. (S)-3-Hydroxybutanoyl-CoA + NADP+ <=> Acetoacetyl-CoA + NADPH + H+ (R01976, EC 1.1.1.157). Catalysed by 3-hydroxybutyryl-CoA dehydrogenase: M419DRAFT_25832.

## Compounds on the reference map, across all species
Pyruvate; Acetyl-CoA; L-Glutamate; 2-Oxoglutarate; Succinate; Succinyl-CoA; Fumarate; Methanol; Butanoyl-CoA; Acetoacetate; Acetone; Succinate semialdehyde; Butanoic acid; Acetoacetyl-CoA; 4-Aminobutanoate; (S)-3-Hydroxy-3-methylglutaryl-CoA; (R)-Malate; Diacetyl; (R)-Acetoin; Crotonoyl-CoA; 4-Hydroxybutanoic acid; (R)-3-Hydroxybutanoate; (S)-3-Hydroxybutanoyl-CoA; Maleic acid; Butanal; (S)-Acetoin; Propan-2-ol; Vinylacetyl-CoA; Glutaconyl-1-CoA; Butanoylphosphate; 2-Hydroxyglutarate; (R,R)-Butane-2,3-diol; (S,S)-Butane-2,3-diol; 2-Hydroxyglutaryl-CoA; (R)-3-Hydroxybutanoyl-CoA; (R)-3-((R)-3-Hydroxybutanoyloxy)butanoate; (S)-2-Acetolactate; 1-Butanol; Poly-beta-hydroxybutyrate; 3-Butynoate; 3-Butyn-1-al; 3-Butyn-1-ol; 4-Hydroxybutyryl-CoA; Methyl acetate; meso-2,3-Butanediol; Propane; Butane

## Modules complete in this genome
GABA (gamma-Aminobutyrate) shunt (M00027)

## Related pathways
Glycolysis / Gluconeogenesis; Citrate cycle (TCA cycle); Alanine, aspartate and glutamate metabolism; Arginine and proline metabolism; Pyruvate metabolism; Vitamin B6 metabolism
